D-alanine biosynthesis in Lonsdalea quercina

Class: Amino-acid biosynthesis. Proteins placed by automatic annotation (unreviewed entries).

Sub-pathway: D-alanine from L-alanine
Step 1 of 1: alanine racemase (EC 5.1.1.1). Genes: SAMN02982996_01494 (A0A1H4APF5)
  L-alanine = D-alanine [RHEA:20249]
